Pathway: Methane metabolism - Flavobacterium keumense
KEGG pathway fke00680
Organism: Flavobacterium keumense (Prokaryotes > Bacteria > Bacteroidota > Flavobacterium)
Derived from the reference map by orthology, which does not show that the pathway is active here.
Only part of this genome's gene assignments is listed here.
Class: Metabolism > Energy metabolism

## Serine biosynthesis, glycerate-3P => serine (module M00020, complete in this genome)
1. 3-Phospho-D-glycerate => 3-Phosphonooxypyruvate. 3-Phospho-D-glycerate + NAD+ <=> 3-Phosphonooxypyruvate + NADH + H+ (R01513, EC 1.1.1.95). Catalysed by D-3-phosphoglycerate dehydrogenase / 2-oxoglutarate reductase: MG292_03570, MG292_06210.
2. 3-Phosphonooxypyruvate => O-Phospho-L-serine. O-Phospho-L-serine + 2-Oxoglutarate <=> 3-Phosphonooxypyruvate + L-Glutamate (R04173, EC 2.6.1.52). Catalysed by phosphoserine aminotransferase: serC (MG292_06215).
3. O-Phospho-L-serine => L-Serine. O-Phospho-L-serine + H2O <=> L-Serine + Orthophosphate (R00582, EC 3.1.3.3). Catalysed by phosphoserine phosphatase: serB (MG292_01225).

## Formaldehyde assimilation, ribulose monophosphate pathway (module M00345, partly present)
1. D-Ribulose 5-phosphate + Formaldehyde => D-arabino-Hex-3-ulose 6-phosphate. Reaction R05338.
2. D-arabino-Hex-3-ulose 6-phosphate => D-Fructose 6-phosphate. Reaction R05339.
3. D-Fructose 6-phosphate => D-Fructose 1,6-bisphosphate. ATP + D-Fructose 6-phosphate <=> ADP + D-Fructose 1,6-bisphosphate (R00756, EC 2.7.1.11). Catalysed by 6-phosphofructokinase 1: pfkA (MG292_09690).
4. D-Fructose 1,6-bisphosphate <=> D-Glyceraldehyde 3-phosphate. D-Fructose 1,6-bisphosphate <=> Glycerone phosphate + D-Glyceraldehyde 3-phosphate (R01068, EC 4.1.2.13). Catalysed by fructose-bisphosphate aldolase, class II: fbaA (MG292_04755).

## Further reactions
Glycine => L-Serine. 5,10-Methylenetetrahydrofolate + Glycine + H2O <=> Tetrahydrofolate + L-Serine (R00945, EC 2.1.2.1). Catalysed by glycine hydroxymethyltransferase: MG292_09525.
2-Phospho-D-glycerate <=> Phosphoenolpyruvate. 2-Phospho-D-glycerate <=> Phosphoenolpyruvate + H2O (R00658, EC 4.2.1.11). Catalysed by enolase 1/2/3: eno (MG292_05540).
Phosphoenolpyruvate => Oxaloacetate. Orthophosphate + Oxaloacetate <=> H2O + Phosphoenolpyruvate + CO2 (R00345, EC 4.1.1.31). Catalysed by phosphoenolpyruvate carboxylase: MG292_08420.
Oxaloacetate => (S)-Malate. (S)-Malate + NAD+ <=> Oxaloacetate + NADH + H+ (R00342, EC 1.1.1.37). Catalysed by malate dehydrogenase: mdh (MG292_11115).
Acetate <=> Acetyl phosphate. ATP + Acetate <=> ADP + Acetyl phosphate (R00315, EC 2.7.2.1). Catalysed by acetate kinase: MG292_07720.
Acetyl phosphate <=> Acetyl-CoA. Acetyl-CoA + Orthophosphate <=> CoA + Acetyl phosphate (R00230, EC 2.3.1.8). Catalysed by phosphate acetyltransferase: pta (MG292_07715).
Acetate <=> Acetyl-CoA. ATP + Acetate + CoA <=> AMP + Diphosphate + Acetyl-CoA (R00235, EC 6.2.1.1). Catalysed by acetyl-CoA synthetase: acs (MG292_04585), acs (MG292_08540).
(2R)-3-Sulfolactate => 3-Sulfopyruvate. (2R)-3-Sulfolactate + NAD+ <=> 3-Sulfopyruvate + NADH + H+ (R07136, EC 1.1.1.37). Catalysed by malate dehydrogenase: mdh.
L-Serine => 5,10-Methylenetetrahydromethanopterin. L-Serine + 5,6,7,8-Tetrahydromethanopterin <=> 5,10-Methylenetetrahydromethanopterin + Glycine + H2O (R09099, EC 2.1.2.1). Catalysed by glycine hydroxymethyltransferase: MG292_09525.
2-Phospho-D-glycerate <=> 3-Phospho-D-glycerate (R01518, EC 5.4.2.12). Catalysed by 2,3-bisphosphoglycerate-independent phosphoglycerate mutase: gpmI (MG292_01045).

## Modules complete in this genome
Serine biosynthesis, glycerate-3P => serine (M00020)
